Organism: Aliidiomarina sanyensis. Proteins placed by automatic annotation (unreviewed entries).

Member: UDP-N-acetylglucosamine diphosphorylase (EC 2.7.7.23); glucosamine-1-phosphate N-acetyltransferase (EC 2.3.1.157). Genes: glmU (CWE11_10630, A0A432WB80)
  N-acetyl-alpha-D-glucosamine 1-phosphate + UTP + H(+) = UDP-N-acetyl-alpha-D-glucosamine + diphosphate [RHEA:13509]
  alpha-D-glucosamine 1-phosphate + acetyl-CoA = N-acetyl-alpha-D-glucosamine 1-phosphate + CoA + H(+) [RHEA:13725]
Member: UDP-3-O-(3-hydroxymyristoyl)glucosamine N-acyltransferase (EC 2.3.1.191). Genes: lpxD (CWE11_00440, A0A432WRA9)
  a UDP-3-O-[(3R)-3-hydroxyacyl]-alpha-D-glucosamine + a (3R)-hydroxyacyl-[ACP] = a UDP-2-N,3-O-bis[(3R)-3-hydroxyacyl]-alpha-D-glucosamine + holo-[ACP] + H(+) [RHEA:53836]
Member: lipid-A-disaccharide synthase (EC 2.4.1.182). Genes: lpxB (CWE11_00455, A0A432WR94)
  a lipid X + a UDP-2-N,3-O-bis[(3R)-3-hydroxyacyl]-alpha-D-glucosamine = a lipid A disaccharide + UDP + H(+) [RHEA:67828]

Pathway: LPS lipid A biosynthesis (bacterial outer membrane biogenesis) in Aliidiomarina sanyensis.
